A KEGG organism pathway
Organism: Sugiyamaella lignohabitans (Eukaryotes > Fungi > Ascomycetes > Dipodascomycetes)
Projected from a reference pathway through KEGG orthologs, so not all of it need apply to this organism.

Interactions and regulation (reference wiring, genes placed by orthology)
* Key: -> activation, -| inhibition, => induced expression, =| repressed expression, --- binding, -+- dissociation, ..> indirect effect, -/- lost interaction, ... state change.
* PEX1 is linked to PEX6 (relation type not given)
* PEX7 is linked to PEX5 (relation type not given)
* PEX5 is linked to PEX14 (relation type not given)
* PEX13 is linked to PEX14 (relation type not given)

Genes
* AWJ20_3190: hypothetical protein [K13335]
* PEX3 (AWJ20_222): Pex3p [K13336]
* PEX19 (AWJ20_3332): Pex19p [K13337]
* PEX1 (AWJ20_865): AAA family ATPase peroxin 1 [K13338; EC 3.6.4.-]
* PEX6 (AWJ20_1197): AAA family ATPase peroxin 6 [K13339; EC 3.6.4.-]
* PEX7 (AWJ20_4114): Pex7p [K13341]
* PEX5 (AWJ20_741): Pex5p [K13342]
* PEX14 (AWJ20_564): Pex14p [K13343]
* PEX14 (AWJ20_7): Pex14p [K13343]
* PEX13 (AWJ20_1235): Pex13p [K13344]
* PEX12 (AWJ20_627): ubiquitin-protein ligase peroxin 12 [K13345]
* AWJ20_2731: peroxisomal biogenesis factor 2 [K06664; EC 2.3.2.27, 2.3.2.36]
* SYM1 (AWJ20_3486): Sym1p [K13348]
* ANT1 (AWJ20_2238): Ant1p [K13354]
* YIA6 (AWJ20_2825): Yia6p [K13354]
* ANT1 (AWJ20_3586): Ant1p [K13354]
* AWJ20_180: putative indolepyruvate decarboxylase family protein [K12261; EC 4.1.2.63]
* POX1 (AWJ20_2391): acyl-CoA oxidase [K00232; EC 1.3.3.6]
* POX1 (AWJ20_249): acyl-CoA oxidase [K00232; EC 1.3.3.6]
* POX1 (AWJ20_3356): acyl-CoA oxidase [K00232; EC 1.3.3.6]
* POT1 (AWJ20_1140): acetyl-CoA C-acyltransferase [K07513; EC 2.3.1.16]
* POT1 (AWJ20_2360): acetyl-CoA C-acyltransferase [K07513; EC 2.3.1.16]
* SPS19 (AWJ20_246): Sps19p [K13237; EC 1.3.1.124]
* SPS19 (AWJ20_4294): Sps19p [K13237; EC 1.3.1.124]
* AWJ20_4385: hypothetical protein [K12663; EC 5.3.3.21]
* PXA2 (AWJ20_3279): ATP-binding cassette long-chain fatty acid transporter PXA2 [K15628; EC 7.6.2.4]
* PXA1 (AWJ20_4790): ATP-binding cassette long-chain fatty acid transporter PXA1 [K15628; EC 7.6.2.4]
* FAA4 (AWJ20_1717): long-chain fatty acid-CoA ligase FAA4 [K01897; EC 6.2.1.3]
* FAA2 (AWJ20_2173): medium-chain fatty acid-CoA ligase FAA2 [K01897; EC 6.2.1.3]
* ECI1 (AWJ20_5238): dodecenoyl-CoA isomerase [K13239; EC 5.3.3.8]
* NPY1 (AWJ20_68): NAD(+) diphosphatase [K03426; EC 3.6.1.22]
* CAT2 (AWJ20_1056): carnitine O-acetyltransferase CAT2 [K00624; EC 2.3.1.7]
* YAT1 (AWJ20_3310): carnitine O-acetyltransferase YAT1 [K00624; EC 2.3.1.7]
* ERG12 (AWJ20_182): mevalonate kinase [K00869; EC 2.7.1.36]
* AGX1 (AWJ20_5243): alanine--glyoxylate transaminase [K00830; EC 2.6.1.44, 2.6.1.45, 2.6.1.51]
* AWJ20_2748: D-amino acid oxidase (predicted) [K00273; EC 1.4.3.3]
* AWJ20_3355: hypothetical protein [K00273; EC 1.4.3.3]
* IDP2 (AWJ20_938): isocitrate dehydrogenase (NADP(+)) IDP2 [K00031; EC 1.1.1.42]
* AWJ20_2986: hypothetical protein [K01640; EC 4.1.3.4]
* CYB2 (AWJ20_3369): Cyb2p [K11517; EC 1.1.3.15]
* CYB2 (AWJ20_4964): Cyb2p [K11517; EC 1.1.3.15]
* CTA1 (AWJ20_2598): catalase A [K03781; EC 1.11.1.6]
* AHP1 (AWJ20_3044): Ahp1p [K11187; EC 1.11.1.24]
* SOD1 (AWJ20_258): superoxide dismutase SOD1 [K04565; EC 1.15.1.1]
* RSM26 (AWJ20_1601): mitochondrial 37S ribosomal protein RSM26 [K04564; EC 1.15.1.1]
* MRP1 (AWJ20_3458): mitochondrial 37S ribosomal protein MRP1 [K04564; EC 1.15.1.1]
* AOH2 (AWJ20_3928): xanthine dehydrogenase/oxidase [K00106; EC 1.17.1.4, 1.17.3.2]

This pathway is Peroxisome - Sugiyamaella lignohabitans.
KEGG pathway slb04146
Class: Cellular Processes > Transport and catabolism

Peroxisomes are essential organelles that play a key role in redox signalling and lipid homeostasis. They contribute to many crucial metabolic processes such as fatty acid oxidation, biosynthesis of ether lipids and free radical detoxification. The biogenesis of peroxisomes starts with the early peroxins PEX3, PEX16 and PEX19 and proceeds via several steps. The import of membrane proteins into peroxisomes needs PEX19 for recognition, targeting and insertion via docking at PEX3. Matrix proteins in the cytosol are recognized by peroxisomal targeting signals (PTS) and transported to the docking complex at the peroxisomal membrane. Peroxisomes' deficiencies lead to severe and often fatal inherited peroxisomal disorders (PD). PDs are usually classified in two groups. The first group is disorders of peroxisome biogenesis which include Zellweger syndrome, and the second group is single peroxisomal enzyme deficiencies.
